Protoporphyrin-IX biosynthesis in Spongiibacter nanhainus

Class: Porphyrin-containing compound metabolism. Proteins placed by automatic annotation (unreviewed entries).

Sub-pathway: 5-aminolevulinate from L-glutamyl-tRNA(Glu)
Step 1 of 2: glutamyl-tRNA reductase (EC 1.2.1.70). Genes: hemA (I6N98_15030, A0A7T4UPK3)
  (S)-4-amino-5-oxopentanoate + tRNA(Glu) + NADP(+) = L-glutamyl-tRNA(Glu) + NADPH + H(+) [RHEA:12344]
Step 2 of 2: glutamate-1-semialdehyde 2,1-aminomutase (EC 5.4.3.8). Genes: hemL (I6N98_02630, A0A7T4UQI4)
  (S)-4-amino-5-oxopentanoate = 5-aminolevulinate [RHEA:14265]

Sub-pathway: coproporphyrinogen-III from 5-aminolevulinate
Step 1 of 4: porphobilinogen synthase (EC 4.2.1.24). Genes: hemB (I6N98_02625, A0A7T4R1W5)
  2 5-aminolevulinate = porphobilinogen + 2 H2O + H(+) [RHEA:24064]
Step 2 of 4: hydroxymethylbilane synthase (EC 2.5.1.61). Genes: hemC (I6N98_17875, A0A7T4R0S7)
  4 porphobilinogen + H2O = hydroxymethylbilane + 4 NH4(+) [RHEA:13185]
Step 3 of 4: uroporphyrinogen-III synthase (EC 4.2.1.75). Genes: I6N98_17870 (A0A7T4R0I8)
  hydroxymethylbilane = uroporphyrinogen III + H2O [RHEA:18965]
Step 4 of 4: uroporphyrinogen decarboxylase (EC 4.1.1.37). Genes: hemE (I6N98_03695, A0A7T4R1Z7)
  uroporphyrinogen III + 4 H(+) = coproporphyrinogen III + 4 CO2 [RHEA:19865]

Sub-pathway: protoporphyrinogen-IX from coproporphyrinogen-III (AdoMet route)
Step 1 of 1: coproporphyrinogen dehydrogenase (EC 1.3.98.3). Genes: hemN (I6N98_05605, A0A7T4R2M3)
  coproporphyrinogen III + 2 S-adenosyl-L-methionine = protoporphyrinogen IX + 2 5'-deoxyadenosine + 2 L-methionine + 2 CO2 [RHEA:15425]

Sub-pathway: protoporphyrinogen-IX from coproporphyrinogen-III (O2 route)
Step 1 of 1: coproporphyrinogen oxidase (EC 1.3.3.3). Genes: hemF (I6N98_00100, A0A7T4R0S2)
  coproporphyrinogen III + O2 + 2 H(+) = protoporphyrinogen IX + 2 CO2 + 2 H2O [RHEA:18257]

Sub-pathway: protoporphyrin-IX from protoporphyrinogen-IX
Step 1 of 1. Genes: hemJ (I6N98_02635, A0A7T4R1Z4)
  protoporphyrinogen IX + 3 A = protoporphyrin IX + 3 AH2 [RHEA:62000]
